Oxylipin biosynthesis in Monoraphidium neglectum

Class: Lipid metabolism. Proteins placed by automatic annotation (unreviewed entries).

Other members. Genes: MNEG_2334 (A0A0D2K5G4)
